# CCHC_(Zn)

Organism: Glycine max
Source: PlantGSEA

CCHC (Zn) Transcription Factor Gene Family

Genes (144):
Glyma01g05590, Glyma01g10840, Glyma01g20430, Glyma01g20680, Glyma01g22250, Glyma01g25680, Glyma01g26610, Glyma01g33280, Glyma01g44490, Glyma02g03270, Glyma02g14000, Glyma02g30920, Glyma02g34630, Glyma02g36320, Glyma02g36930, Glyma02g37220, Glyma02g37270, Glyma03g04980, Glyma03g06650, Glyma03g10310, Glyma03g13830, Glyma03g19020, Glyma03g21660, Glyma03g22350, Glyma03g33260,
Glyma03g33270, Glyma03g37960, Glyma03g38550, Glyma03g39670, Glyma03g40500, Glyma03g41890, Glyma04g01070, Glyma04g14370, Glyma04g14930, Glyma04g27670, Glyma04g32310, Glyma04g32860, Glyma05g01960, Glyma05g04570, Glyma05g05630, Glyma05g21040, Glyma05g24960, Glyma06g01090, Glyma06g18690, Glyma06g29130, Glyma06g40940, Glyma06g42700, Glyma07g07940, Glyma07g34840, Glyma08g16010,
Glyma08g24230, Glyma08g24570, Glyma08g24970, Glyma08g26190, Glyma08g33280, Glyma08g39830, Glyma08g39890, Glyma08g40840, Glyma09g03670, Glyma09g08280, Glyma09g23660, Glyma09g26090, Glyma09g28420, Glyma09g36510, Glyma10g12280, Glyma10g12900, Glyma10g16060, Glyma10g21320, Glyma10g23130, Glyma10g28100, Glyma10g30150, Glyma10g30670, Glyma10g37970, Glyma10g42320, Glyma10g43090,
Glyma10g43660, Glyma11g04990, Glyma11g10610, Glyma11g14260, Glyma11g31370, Glyma12g00850, Glyma12g02890, Glyma12g06520, Glyma12g08620, Glyma12g13440, Glyma12g17640, Glyma12g25940, Glyma13g15110, Glyma13g15790, Glyma13g21780, Glyma14g10380, Glyma14g17420, Glyma14g17930, Glyma14g22730, Glyma14g23710, Glyma14g26150, Glyma14g32200, Glyma14g35610, Glyma14g37470, Glyma14g40510,
Glyma15g14560, Glyma15g24570, Glyma15g28380, Glyma15g32290, Glyma15g42470, Glyma16g05120, Glyma16g28890, Glyma17g26580, Glyma17g29080, Glyma17g36120, Glyma17g37650, Glyma18g08460, Glyma18g15140, Glyma18g16230, Glyma18g18860, Glyma18g20200, Glyma18g27720, Glyma18g33480, Glyma18g42460, Glyma19g00460, Glyma19g02820, Glyma19g05440, Glyma19g11990, Glyma19g16730, Glyma19g21940,
Glyma19g27980, Glyma19g35980, Glyma19g35990, Glyma19g40580, Glyma19g41150, Glyma19g43160, Glyma20g05920, Glyma20g06530, Glyma20g11270, Glyma20g12180, Glyma20g21460, Glyma20g21590, Glyma20g22120, Glyma20g22670, Glyma20g23130, Glyma20g23830, Glyma20g24730, Glyma20g29830, Glyma20g37260
